Neural crest cell migration in cancer
Organism: Pan troglodytes. WikiPathways WP4565.
This pathway was inferred from Homo sapiens pathway WP4565.gpml (WP4565_r139821) with a 98.0% conversion rate.
Classified as: neuroblastoma; cancer pathway; signaling pathway; migratory neural crest cell; brain-derived neurotrophic factor signaling pathway; cancer

Neural crest cells migrate and invade as part of normal development, but also as part of neuroblastoma metastasis in cancer. Many of the same growth factors, receptors and signaling pathways are involved. The participation of NTRK2 (TrkB), KIDINS220, and SORT1 (Sortilin) appear to be unique to the cancer signaling case, as well as the role for the intracellular domain fragment of NGFR (NGFR-ICD or p75ICD). Also see the closely related pathway, "Neural crest cells during development" (WP4564).

Interactions:
- BDNF modifies NGFR:NTRK2:SORT1 complex
- NGFR:NTRK2:SORT1 complex leads to NGFR (dashed line)
- NGFR leads to (AKT2, AKT3, AKT1 {P}) (dashed line)
- (AKT2, AKT3, AKT1 {P}) leads to (AKT3, AKT1 {P}, AKT2)
- (AKT3, AKT1 {P}, AKT2) leads to FOS:JUN complex
- FOS:JUN complex -> (TWIST1, CDH11) (transcription/translation)
- BDNF binds NTRK2:KIDINS220 {P}:NGFR complex
- BDNF binds NGFR:NTRK2 complex
- (EPHB1, EPHB2, EPHB3, EPHB4, EPHB6) leads to NTRK2:KIDINS220 {P}:NGFR complex (dashed line)
- (EPHB1, EPHB2, EPHB3, EPHB4, EPHB6) leads to ARF1 (dashed line)
- (EPHB1, EPHB2, EPHB3, EPHB4, EPHB6) leads to RAC1 {P} (dashed line)
- (EPHB1, EPHB2, EPHB3, EPHB4, EPHB6) leads to STAT3 {P} (dashed line)
- ARF1 leads to MMP8 (dashed line)
- MMP8 leads to Invasion (dashed line)
- RAC1 {P} leads to RHOA (dashed line)
- RHOA leads to Cytokeleton remodeling (dashed line)
- Cytokeleton remodeling leads to Invasion (dashed line)
- STAT3 {P} leads to STAT3 {P} [nucleus]
- STAT3 {P} [nucleus] -> (MMP2, TWIST1, MMP9) (transcription/translation)
- F2RL2 leads to RAC1 (dashed line)
- RAC1 leads to RAC1 {P}
- RAC1 {P} leads to (PAK2, PAK3, PAK4, PAK5, PAK6, PAK1 {P})
- (PAK2, PAK3, PAK4, PAK5, PAK6, PAK1 {P}) inhibits RHOA
- PIK3CA:PIK3CB:PIK3CD:PIK3R3:PIK3R4:PIK3R5:PIK3R6:PIK3CG complex leads to (AKT2, AKT3, AKT1 {P}) (dashed line)

Also drawn, without a connecting line: MMP2; MMP9

Genes and proteins (42): AKT2, AKT3, CDH11, NGEF, FOS, EPHB1, MMP9, MMP2, PIK3CA, PIK3CB, PIK3CD, PIK3R3, PIK3R4, PIK3R5, PIK3R6, TIAM1, TRIO, NTRK2, MMP8, TWIST1, PIK3CG, ARF1, RAC1, AKT1, KIDINS220, BDNF, F2RL2, JUN, RHOA, STAT3, NGFR, EPHB2, EPHB3, EPHB4, EPHB6, PAK2, PAK3, PAK4, PAK5, PAK6, PAK1, SORT1

Diagram labels: Increased level of EMT markers; Nucleus; Cytoplasm
References:
- Wislet S et al. (2018) From Neural Crest Development to Cancer and Vice Versa: How p75NTRand (Pro)neurotrophins Could Act on Cell Migration and Invasion? Front Mol Neurosci. PMID 30190671